Oxidoreductases: acting on NADH or NADPH (EC 1.6) in the metabolic network rhea_PSEPK of Pseudomonas putida (strain ATCC 47054 / DSM 6125 / CFBP 8728 / NCIMB 11950 / KT2440)

- NAD(P)(+) transhydrogenase (Si-specific): NADH + NADP(+) <=> NAD(+) + NADPH [generic compartment 1]. Genes: PP_2151. EC 1.6.1.1
- NAD(P)H dehydrogenase (quinone): NADH + a quinone <=> NAD(+) + a quinol [generic compartment 1]. Genes: PP_4138. EC 1.6.5.2
- NAD(P)H dehydrogenase (quinone): NADP(+) + a quinol <=> NADPH + a quinone [generic compartment 1]. Genes: PP_4138. EC 1.6.5.2
